Protein biosynthesis > ribosome biogenesis > rRNA biosynthesis > rRNA processing factor (APUM23)
Ananas comosus, MapMan bin assignment (PLAZA 5.0)

Identifier: 17.1.1.3
Parent bin: Protein biosynthesis > ribosome biogenesis > rRNA biosynthesis

Genes assigned to this bin (1):
- LOC109721420 (pumilio homolog 23)
